Organism: Anaerococcus vaginalis ATCC 51170. Proteins placed by automatic annotation (unreviewed entries).

Sub-pathway: S-adenosyl-L-methionine from L-methionine
Step 1 of 1: methionine adenosyltransferase (EC 2.5.1.6). Genes: metK (HMPREF0078_1679, C7HWM8)
  L-methionine + ATP + H2O = S-adenosyl-L-methionine + phosphate + diphosphate [RHEA:21080]

Pathway: S-adenosyl-L-methionine biosynthesis (amino-acid biosynthesis) in Anaerococcus vaginalis ATCC 51170.
